Protein homeostasis > ubiquitin-proteasome system > membrane-associated protein degradation > ER-associated protein degradation (ERAD)
Lonicera japonica, MapMan bin assignment (PLAZA 5.0)

Identifier: 19.2.4.2
Parent bin: Protein homeostasis > ubiquitin-proteasome system > membrane-associated protein degradation
Child terms with annotated genes: Protein homeostasis > ubiquitin-proteasome system > membrane-associated protein degradation > ER-associated protein degradation (ERAD) > HRD1 E3 ubiquitin ligase complex (11); Protein homeostasis > ubiquitin-proteasome system > membrane-associated protein degradation > ER-associated protein degradation (ERAD) > substrate extraction (6); Protein homeostasis > ubiquitin-proteasome system > membrane-associated protein degradation > ER-associated protein degradation (ERAD) > substrate processing (5); Protein homeostasis > ubiquitin-proteasome system > membrane-associated protein degradation > ER-associated protein degradation (ERAD) > delivery to proteasome (8)

Protein homeostasis > ubiquitin-proteasome system > membrane-associated protein degradation > ER-associated protein degradation (ERAD) > HRD1 E3 ubiquitin ligase complex (11):
- Lj1A156G60
- Lj2A222T51
- Lj2A4G21
- Lj2A97G46
- Lj3A888T24
- Lj5A672T26
- Lj5C158T14
- Lj7A439T20
- Lj8A268T28
- Lj8C85G3
- Lj9A419T35

Protein homeostasis > ubiquitin-proteasome system > membrane-associated protein degradation > ER-associated protein degradation (ERAD) > substrate extraction (6):
Lj1C1228T17, Lj2C270G8, Lj4C370T5, Lj7A605T75, Lj8A45T75, Lj8C45T8

Protein homeostasis > ubiquitin-proteasome system > membrane-associated protein degradation > ER-associated protein degradation (ERAD) > substrate processing (5):
- Lj4C115G25
- Lj5A201G28
- Lj6A838G27
- Lj7A489G24
- Lju41A7G39

Protein homeostasis > ubiquitin-proteasome system > membrane-associated protein degradation > ER-associated protein degradation (ERAD) > delivery to proteasome (8):
- Lj1C897G12
- Lj2C443G8
- Lj2C496T4
- Lj3A1017G47
- Lj4C234G1
- Lj5C82T13
- Lj6A760T49
- Lj9A406G55
